Cytoskeleton organisation > microfilament network > actin polymerisation > Arp2/3 actin polymerization initiation complex > component Arp3
Musa acuminata, MapMan bin assignment (PLAZA 5.0)

Identifier: 20.2.2.1.2
Parent bin: Cytoskeleton organisation > microfilament network > actin polymerisation > Arp2/3 actin polymerization initiation complex

Genes assigned to this bin (4):
Ma09_g07340, Ma09_g20890, Ma08_g01180, Ma02_g07900
